# Calcium signaling pathway - Trachypithecus francoisi (Francois's langur)
KEGG pathway tfn04020
Organism: Trachypithecus francoisi (Francois's langur) (Eukaryotes > Animals > Mammals > Primates)
Projected from a reference pathway through KEGG orthologs, so not all of it need apply to this organism.
Class: Environmental Information Processing > Signal transduction

Ca2+ that enters the cell from the outside is a principal source of signal Ca2+. Entry of Ca2+ is driven by the presence of a large electrochemical gradient across the plasma membrane. Cells use this external source of signal Ca2+ by activating various entry channels with widely different properties. The voltage-operated channels (VOCs) are found in excitable cells and generate the rapid Ca2+ fluxes that control fast cellular processes. There are many other Ca2+-entry channels, such as the receptor-operated channels (ROCs), for example the NMDA (N-methyl-D-aspartate) receptors (NMDARs) that respond to glutamate. There also are second-messenger-operated channels (SMOCs) and store-operated channels (SOCs). The other principal source of Ca2+ for signalling is the internal stores that are located primarily in the endoplasmic/sarcoplasmic reticulum (ER/SR), in which inositol-1,4,5-trisphosphate receptors (IP3Rs) or ryanodine receptors (RYRs) regulate the release of Ca2+. The principal activator of these channels is Ca2+ itself and this process of Ca2+-induced Ca2+ release is central to the mechanism of Ca2+ signalling. Various second messengers or modulators also control the release of Ca2+. IP3, which is generated by pathways using different isoforms of phospholipase C (PLCbeta, delta, epsilon, gamma and zeta), regulates the IP3Rs. Cyclic ADP-ribose (cADPR) releases Ca2+ via RYRs. Nicotinic acid adenine dinucleotide phosphate (NAADP) may activate a distinct Ca2+ release mechanism on separate acidic Ca2+ stores. Ca2+ release via the NAADP-sensitive mechanism may also feedback onto either RYRs or IP3Rs. cADPR and NAADP are generated by CD38. This enzyme might be sensitive to the cellular metabolism, as ATP and NADH inhibit it. The influx of Ca2+ from the environment or release from internal stores causes a very rapid and dramatic increase in cytoplasmic calcium concentration, which has been widely exploited for signal transduction. Some proteins, such as troponin C (TnC) involved in muscle contraction, directly bind to and sense Ca2+. However, in other cases Ca2+ is sensed through intermediate calcium sensors such as calmodulin (CALM).

[Interactions and regulation (reference wiring, genes placed by orthology)]
SLC8A1/SLC8A3/SLC8A2 is linked to Sodium cation and Calcium cation (relation type not given).
Calcium cation is linked to PLCD3/PLCD1/PLCD4 and MCU (relation type not given).
PLCD3/PLCD1/PLCD4 is linked to ITPR1/ITPR2/ITPR3 via D-myo-Inositol 1,4,5-trisphosphate.
PLCD3/PLCD1/PLCD4 is linked to PRKCA/PRKCB/PRKCG via Diacylglycerol.
ITPR1/ITPR2/ITPR3 is linked to Calcium cation (relation type not given).
PRKCA/PRKCB/PRKCG is linked to Calcium cation (relation type not given).
CHRM1 group (CHRM1, CHRM3, CHRM5, ADRB1, ADRB2, ADRB3, DRD1, HRH2, HTR4, HTR5A, HTR6, HTR7, ADORA2A, ADORA2B, DRD5, 117094228 [HTR5]) activates GNAL/117068997 [GNAS]/117069000 [GNAS].
GNAL/117068997 [GNAS]/117069000 [GNAS] activates ADCY1 group (ADCY1, ADCY2, ADCY3, ADCY4, ADCY7, ADCY8, ADCY9).
ADCY1 group is linked to PRKACA/PRKACB/PRKACG via 3',5'-Cyclic AMP.
PRKACA/PRKACB/PRKACG inhibits PLN by phosphorylation.
PLN inhibits ATP2A3/ATP2A1/ATP2A2.
ATP2A3/ATP2A1/ATP2A2 is linked to Calcium cation (relation type not given).
ATP2B4 group (ATP2B4, ATP2B3, ATP2B2, ATP2B1) is linked to Calcium cation (relation type not given).
STIM1/STIM2 activates ORAI1/ORAI2/ORAI3.
ORAI1/ORAI2/ORAI3 is linked to Calcium cation (relation type not given).
SLN group (SLN, MRLN, ARLN, ERLN) inhibits ATP2A3/ATP2A1/ATP2A2.
The complex of VDAC1 group (VDAC1, VDAC2, VDAC3, 117098307 [VDAC1]) + PPIF + SLC25A6 group (SLC25A6, SLC25A5, SLC25A31, SLC25A4, 117077936 [SLC25A4S]) is linked to Calcium cation (relation type not given).
TNNC1/TNNC2 is linked to Calcium cation (relation type not given).
CACNA1D group (CACNA1D, CACNA1F, CACNA1S, 117090701 [CACNA1C]) is linked to Calcium cation (relation type not given).
CACNA1D group activates RYR1/RYR2/RYR3.
RYR1/RYR2/RYR3 is linked to Calcium cation (relation type not given).
CACNA1A/CACNA1B/CACNA1E is linked to Calcium cation (relation type not given).
CACNA1G/CACNA1H/CACNA1I is linked to Calcium cation (relation type not given).
CHRNA7 group (CHRNA7, GRIN1, GRIN2B, GRIN2C, GRIN2D, GRIN3A, GRIN3B, P2RX1, P2RX2, P2RX3, P2RX5, P2RX6, 117097668 [GRIN2A]) is linked to Calcium cation (relation type not given).
HRC binds TRDN.
HRC binds ATP2A3/ATP2A1/ATP2A2.
PHKG2 group (PHKG2, PHKA2, PHKB, 117073532 [PHKG], 117083595 [PHKG], 117077363 [PHKA_B]) binds CALM2 group (CALM2, CALML4, CALM1, CALML3, CALML5, CALM3, CALML6, 117069878 [CALM], 117070827 [CALM], 117079553 [CALM], 117095064 [CALM]).
CALM2 group activates MYLK2 group (MYLK2, MYLK, MYLK4, MYLK3), PDE1C/PDE1B/PDE1A and ADCY1/ADCY3/ADCY8.
CALM2 group is linked to Calcium cation (relation type not given).
CALM2 group binds NOS1/NOS2/NOS3.
PPP3CA group (PPP3CA, PPP3CB, PPP3CC, PPP3R2, PPP3R1) binds CALM2 group.
PPP3CA group activates NFATC1 group (NFATC1, NFATC2, NFATC3, NFATC4) and TFEB by dephosphorylation.
CAMK1G group (CAMK1G, CAMK1D, CAMK1, CAMK2A, CAMK2B, CAMK2G, CAMK2D, CAMK4) binds CALM2 group.
EGF group (EGF, TGFA, PDGFA, PDGFB, PDGFD, FGF1, FGF2, FGF10, FGF18, FGF8, FGF7, FGF22, FGF9, FGF16, FGF3, FGF4, FGF5, FGF6, FGF20, FGF17, FGF19, FGF21, FGF23, VEGFA, VEGFD, VEGFC, NGF, HGF, MST1, GDNF) activates EGFR group (EGFR, ERBB2, ERBB3, PDGFRA, PDGFRB, FGFR1, FGFR2, FGFR3, FGFR4, FLT1, FLT4, KDR, NTRK1, NTRK2, NTRK3, MET, MST1R, RET, 117094169 [ERBB4]).
EGFR group activates PLCG1/PLCG2.
PLCG1/PLCG2 is linked to ITPR1/ITPR2/ITPR3 via D-myo-Inositol 1,4,5-trisphosphate.
PLCG1/PLCG2 is linked to PRKCA/PRKCB/PRKCG via Diacylglycerol.
F2R group (F2R, CHRM1, CHRM2, CHRM3, ADRA1A, ADRA1B, ADRA1D, HRH1, HTR2A, HTR2C, HTR2B, AGTR1, GRPR, CCKAR, CCKBR, CXCR4, EDNRA, EDNRB, NTSR1, TACR1, TACR2, TACR3, AVPR1A, AVPR1B, OXTR, LHCGR, PTGER1, PTGER3, PTGFR, TBXA2R, PTAFR, TRHR, LTB4R2, CYSLTR1, CYSLTR2, GRM1, GRM5, 117071446 [BDKRB2], 117072675 [CYSLTR2]) activates GNAQ group (GNAQ, GNA11, GNA14, GNA15).
GNAQ group activates PLCB4 group (PLCB4, PLCB1, PLCB2, PLCB3).
PLCB4 group is linked to ITPR1/ITPR2/ITPR3 via D-myo-Inositol 1,4,5-trisphosphate.
PLCB4 group is linked to PRKCA/PRKCB/PRKCG via Diacylglycerol.
117072419 [TRBV]/117072420 [TRBV] activates PLCG1/PLCG2.
117069568 [IGH] group (117069568 [IGH], 117069583 [IGH], 117069585 [IGH], 117069725 [IGH], 117069765 [IGH], 117084140 [IGH]) activates PLCG1/PLCG2.
117091955 [PLCE] is linked to ITPR1/ITPR2/ITPR3 via D-myo-Inositol 1,4,5-trisphosphate.
117091955 [PLCE] is linked to PRKCA/PRKCB/PRKCG via Diacylglycerol.
117091955 [PLCE] is linked to 3',5'-Cyclic AMP (relation type not given).
PLCZ1 is linked to ITPR1/ITPR2/ITPR3 via D-myo-Inositol 1,4,5-trisphosphate.
PLCZ1 is linked to PRKCA/PRKCB/PRKCG via Diacylglycerol.
CASQ1/CASQ2 binds the complex of TRDN + ASPH + RYR1/RYR2/RYR3.
PTK2B is linked to Calcium cation (relation type not given).
CD38 is linked to RYR1/RYR2/RYR3 via Cyclic ADP-ribose.
CD38 is linked to ATP and NADH (relation type not given).
CD38 is linked to TPCN1/TPCN2 via Nicotinic acid adenine dinucleotide phosphate.
TPCN1/TPCN2 is linked to Calcium cation (relation type not given).
SPHK1/SPHK2 is linked to Sphingosine 1-phosphate (relation type not given).
1-Phosphatidyl-1D-myo-inositol 3,5-bisphosphate is linked to TPCN1/TPCN2 and MCOLN1/MCOLN2/MCOLN3 (relation type not given).
MCOLN1/MCOLN2/MCOLN3 is linked to Calcium cation (relation type not given).
ITPKA/ITPKB/ITPKC is linked to Calcium cation (relation type not given).

[Genes]
TGFA (117061979): protransforming growth factor alpha isoform X1 [K08774]
TACR1 (117062078): substance-P receptor [K04222]
LHCGR (117062329): lutropin-choriogonadotropic hormone receptor [K04248]
CALM2 (117062348): calmodulin-2 [K02183]
SLC8A1 (117062417): sodium/calcium exchanger 1 isoform X1 [K05849]
ADCY3 (117062665): adenylate cyclase type 3 isoform X1 [K08043; EC 4.6.1.1]
CYSLTR2 (117063252): cysteinyl leukotriene receptor 2 isoform X1 [K04323]
HTR2A (117063272): 5-hydroxytryptamine receptor 2A [K04157]
EDNRB (117063659): endothelin receptor type B [K04198]
GNAL (117064164): guanine nucleotide-binding protein G(olf) subunit alpha isoform X1 [K04633]
PPP3CA (117064180): serine/threonine-protein phosphatase 2B catalytic subunit alpha isoform isoform X1 [K04348; EC 3.1.3.16]
NFATC1 (117064215): nuclear factor of activated T-cells, cytoplasmic 1 isoform X1 [K04446]
ADCY2 (117064735): adenylate cyclase type 2 isoform X1 [K08042; EC 4.6.1.1]
FLT4 (117064804): vascular endothelial growth factor receptor 3 isoform X1 [K05097; EC 2.7.10.1]
CAMK4 (117064830): calcium/calmodulin-dependent protein kinase type IV [K05869; EC 2.7.11.17]
GDNF (117065039): glial cell line-derived neurotrophic factor isoform X1 [K05452]
FGF10 (117065085): fibroblast growth factor 10 [K04358]
F2R (117065283): proteinase-activated receptor 1 isoform X1 [K03914]
FGFR4 (117065345): LOW QUALITY PROTEIN: fibroblast growth factor receptor 4 [K05095; EC 2.7.10.1]
HRH2 (117065371): histamine H2 receptor isoform X1 [K04150]
DRD1 (117065373): D(1A) dopamine receptor [K04144]
FGF18 (117065449): fibroblast growth factor 18 [K04358]
ADRA1B (117065532): alpha-1B adrenergic receptor [K04136]
ADRB2 (117065575): beta-2 adrenergic receptor [K04142]
PDGFRB (117065596): platelet-derived growth factor receptor beta [K05089; EC 2.7.10.1]
CAMK2A (117065600): calcium/calmodulin-dependent protein kinase type II subunit alpha isoform X1 [K04515; EC 2.7.11.17]
FGFR2 (117065679): fibroblast growth factor receptor 2 isoform X1 [K05093; EC 2.7.10.1]
FGF1 (117065686): fibroblast growth factor 1 isoform X1 [K18496]
VDAC1 (117065867): voltage-dependent anion-selective channel protein 1 [K05862]
HTR4 (117066110): 5-hydroxytryptamine receptor 4 [K04160]
ADORA2B (117066424): adenosine receptor A2b [K04267]
GRIN2C (117066643): glutamate receptor ionotropic, NMDA 2C isoform X1 [K05211]
ADRB1 (117066654): beta-1 adrenergic receptor [K04141]
ERLN (117066687): small integral membrane protein 6 [K26468]
SPHK1 (117066720): sphingosine kinase 1 isoform X1 [K04718; EC 2.7.1.91]
PLCD3 (117066858): 1-phosphatidylinositol 4,5-bisphosphate phosphodiesterase delta-3 [K05857; EC 3.1.4.11]
ERBB2 (117067088): receptor tyrosine-protein kinase erbB-2 isoform X1 [K05083; EC 2.7.10.1]
CACNA1G (117067229): voltage-dependent T-type calcium channel subunit alpha-1G isoform X1 [K04854]
PRKCA (117067396): protein kinase C alpha type isoform X1 [K02677; EC 2.7.11.13]
NOS2 (117067605): nitric oxide synthase, inducible [K13241; EC 1.14.13.39]
FGF8 (117067885): fibroblast growth factor 8 isoform X1 [K04358]
ATP2A3 (117067902): sarcoplasmic/endoplasmic reticulum calcium ATPase 3 isoform X1 [K05853; EC 7.2.2.10]
P2RX1 (117067903): P2X purinoceptor 1 isoform X1 [K05215]
P2RX5 (117067908): P2X purinoceptor 5 isoform X1 [K05219]
NTSR1 (117068306): neurotensin receptor type 1 [K04211]
PLCB4 (117068469): 1-phosphatidylinositol 4,5-bisphosphate phosphodiesterase beta-4 isoform X1 [K05858; EC 3.1.4.11]
PLCB1 (117068471): 1-phosphatidylinositol 4,5-bisphosphate phosphodiesterase beta-1 isoform X1 [K05858; EC 3.1.4.11]
ADRA1D (117068503): alpha-1D adrenergic receptor [K04137]
MYLK2 (117068620): myosin light chain kinase 2, skeletal/cardiac muscle [K00907; EC 2.7.11.18]
PLCG1 (117068778): 1-phosphatidylinositol 4,5-bisphosphate phosphodiesterase gamma-1 isoform X1 [K01116; EC 3.1.4.11]
TNNC2 (117068847): troponin C, skeletal muscle [K12042]
NFATC2 (117068934): nuclear factor of activated T-cells, cytoplasmic 2 isoform X1 [K17332]
117068997: neuroendocrine secretory protein 55 [K04632]
117069000: guanine nucleotide-binding protein G(s) subunit alpha isoform X1 [K04632]
SLC8A3 (117069383): sodium/calcium exchanger 3 isoform X1 [K05849]
117069568: immunoglobulin heavy chain [K06856]
117069583: immunoglobulin heavy chain [K06856]
117069585: immunoglobulin heavy chain [K06856]
117069725: immunoglobulin heavy chain [K06856]
117069765: immunoglobulin heavy chain [K06856]
117069878: calmodulin-1-like [K02183]
NFATC4 (117069899): nuclear factor of activated T-cells, cytoplasmic 4 isoform X1 [K17334]
ADCY4 (117069900): adenylate cyclase type 4 isoform X1 [K08044; EC 4.6.1.1]
LTB4R2 (117069904): leukotriene B4 receptor 2 [K04297]
NTRK3 (117070256): NT-3 growth factor receptor isoform X1 [K05101; EC 2.7.10.1]
CALML4 (117070455): LOW QUALITY PROTEIN: calmodulin-like protein 4 [K02183]
FGF7 (117070685): fibroblast growth factor 7 [K04358]
117070827: calmodulin-1 [K02183]
ITPKA (117070833): inositol-trisphosphate 3-kinase A [K00911; EC 2.7.1.127]
PLCB2 (117070870): 1-phosphatidylinositol 4,5-bisphosphate phosphodiesterase beta-2 isoform X1 [K05858; EC 3.1.4.11]
CHRM5 (117070926): muscarinic acetylcholine receptor M5 [K04133]
CHRNA7 (117070941): neuronal acetylcholine receptor subunit alpha-7 [K04809]
RYR3 (117071124): LOW QUALITY PROTEIN: ryanodine receptor 3 [K04963]
117071446: bradykinin receptor B2 [K03916]
CALM1 (117071553): calmodulin-1 [K02183]
117072419: T-cell receptor beta chain V region [K10785]
117072420: T-cell receptor beta chain V region [K10785]
ORAI2 (117072442): protein orai-2 isoform X1 [K16057]
PDE1C (117072487): calcium/calmodulin-dependent 3',5'-cyclic nucleotide phosphodiesterase 1C isoform X1 [K13755; EC 3.1.4.17]
NOS3 (117072600): nitric oxide synthase, endothelial isoform X1 [K13242; EC 1.14.13.39]
PDGFA (117072614): platelet-derived growth factor subunit A isoform X1 [K04359]
HGF (117072632): hepatocyte growth factor isoform X1 [K05460]
117072675: cysteinyl leukotriene receptor 2 [K04323]
CHRM2 (117072748): muscarinic acetylcholine receptor M2 [K04130]
CAMK2B (117073301): calcium/calmodulin-dependent protein kinase type II subunit beta isoform X1 [K04515; EC 2.7.11.17]
ADCY1 (117073333): adenylate cyclase type 1 isoform X1 [K08041; EC 4.6.1.1]
MET (117073436): hepatocyte growth factor receptor [K05099; EC 2.7.10.1]
EGFR (117073506): epidermal growth factor receptor isoform X1 [K04361; EC 2.7.10.1]
117073532: phosphorylase b kinase gamma catalytic chain, skeletal muscle/heart isoform isoform X1 [K00871; EC 2.7.11.19]
HTR5A (117073652): 5-hydroxytryptamine receptor 5A [K04161]
FGF22 (117074128): fibroblast growth factor 22 isoform X1 [K04358]
CASQ1 (117074223): calsequestrin-1 [K23468]
GNA11 (117074394): guanine nucleotide-binding protein subunit alpha-11 [K04635]
PRKACA (117074523): cAMP-dependent protein kinase catalytic subunit alpha isoform X1 [K04345; EC 2.7.11.11]
CHRM3 (117074572): muscarinic acetylcholine receptor M3 [K04131]
TBXA2R (117074741): thromboxane A2 receptor [K04264]
CACNA1E (117074842): voltage-dependent R-type calcium channel subunit alpha-1E [K04852]
GNA15 (117074911): guanine nucleotide-binding protein subunit alpha-15 [K04637]
FGF9 (117074964): fibroblast growth factor 9 [K04358]
GRIN3B (117075332): glutamate receptor ionotropic, NMDA 3B [K05214]
CAMK1G (117075386): calcium/calmodulin-dependent protein kinase type 1G [K08794; EC 2.7.11.17]
ATP2B4 (117075419): plasma membrane calcium-transporting ATPase 4 isoform X1 [K05850; EC 7.2.2.10]
NGF (117075427): beta-nerve growth factor [K02582]
ITPKB (117075594): inositol-trisphosphate 3-kinase B [K00911; EC 2.7.1.127]
CACNA1A (117075607): voltage-dependent P/Q-type calcium channel subunit alpha-1A isoform X1 [K04344]
AVPR1B (117075802): vasopressin V1b receptor [K04227]
MCOLN1 (117076111): mucolipin-1 isoform X1 [K04992]
SLC25A6 (117076189): ADP/ATP translocase 3 [K05863]
PTGER1 (117076274): prostaglandin E2 receptor EP1 subtype [K04258]
RYR2 (117076540): ryanodine receptor 2 isoform X1 [K04962]
NTRK1 (117076785): high affinity nerve growth factor receptor [K03176; EC 2.7.10.1]
CACNA1S (117076828): voltage-dependent L-type calcium channel subunit alpha-1S isoform X1 [K04857]
CASQ2 (117076833): calsequestrin-2 [K23445]
CYSLTR1 (117077213): cysteinyl leukotriene receptor 1 [K04322]
SLC25A5 (117077276): ADP/ATP translocase 2 [K05863]
117077363: phosphorylase kinase alpha/beta subunit [K07190]
GRPR (117077404): gastrin-releasing peptide receptor [K04169]
CACNA1F (117077518): LOW QUALITY PROTEIN: voltage-dependent L-type calcium channel subunit alpha-1F [K04853]
FGF16 (117077528): fibroblast growth factor 16 [K04358]
VEGFD (117077572): vascular endothelial growth factor D [K05449]
HTR2C (117077879): LOW QUALITY PROTEIN: 5-hydroxytryptamine receptor 2C [K04157]
117077936: ADP/ATP translocase 2-like [K05863]
PHKA2 (117078452): LOW QUALITY PROTEIN: phosphorylase b kinase regulatory subunit alpha, liver isoform [K07190]
ATP2B3 (117078477): LOW QUALITY PROTEIN: plasma membrane calcium-transporting ATPase 3 [K05850; EC 7.2.2.10]
ADORA2A (117079026): LOW QUALITY PROTEIN: adenosine receptor A2a [K04266]
TRHR (117079182): thyrotropin-releasing hormone receptor [K04282]
ADCY8 (117079299): LOW QUALITY PROTEIN: adenylate cyclase type 8 [K08048; EC 4.6.1.1]
ASPH (117079497): aspartyl/asparaginyl beta-hydroxylase isoform X1 [K00476; EC 1.14.11.16]
117079553: calmodulin-1-like [K02183]
FGF3 (117079898): fibroblast growth factor 3 [K04358]
PDGFD (117080013): platelet-derived growth factor D isoform X1 [K05450]
GRM5 (117080117): metabotropic glutamate receptor 5 [K04604]
FGF19 (117080426): fibroblast growth factor 19 [K22603]
PLCB3 (117080608): 1-phosphatidylinositol 4,5-bisphosphate phosphodiesterase beta-3 [K05858; EC 3.1.4.11]
FGF4 (117080722): fibroblast growth factor 4 [K04358]
CHRM1 (117080785): muscarinic acetylcholine receptor M1 [K04129]
SLN (117080811): sarcolipin [K22642]
CCKBR (117080855): gastrin/cholecystokinin type B receptor [K04195]
STIM1 (117081171): stromal interaction molecule 1 isoform X1 [K16059]
P2RX3 (117081493): P2X purinoceptor 3 [K05217]
MST1 (117081515): hepatocyte growth factor-like protein isoform X1 [K23441]
MST1R (117081644): macrophage-stimulating protein receptor isoform X1 [K05100; EC 2.7.10.1]
TPCN2 (117081719): two pore calcium channel protein 2 isoform X1 [K14077]
CAMK2G (117081990): calcium/calmodulin-dependent protein kinase type II subunit gamma isoform X1 [K04515; EC 2.7.11.17]
PPIF (117082093): peptidyl-prolyl cis-trans isomerase F, mitochondrial isoform X1 [K09565; EC 5.2.1.8]
MRLN (117082124): myoregulin [K22643]
CALML3 (117082197): calmodulin-like protein 3 [K02183]
CALML5 (117082198): calmodulin-like protein 5 [K02183]
RET (117082351): proto-oncogene tyrosine-protein kinase receptor Ret [K05126; EC 2.7.10.1]
CAMK1D (117082480): calcium/calmodulin-dependent protein kinase type 1D isoform X1 [K08794; EC 2.7.11.17]
PPP3CB (117082599): serine/threonine-protein phosphatase 2B catalytic subunit beta isoform isoform X1 [K04348; EC 3.1.3.16]
VDAC2 (117082746): voltage-dependent anion-selective channel protein 2 isoform X1 [K15040]
MCU (117082784): calcium uniporter protein, mitochondrial [K20858]
TNNC1 (117082828): troponin C, slow skeletal and cardiac muscles isoform X1 [K05865]
TACR2 (117082854): substance-K receptor isoform X1 [K04223]
CACNA1D (117083004): voltage-dependent L-type calcium channel subunit alpha-1D isoform X1 [K04851]
ITPR1 (117083173): inositol 1,4,5-trisphosphate receptor type 1 isoform X1 [K04958]
OXTR (117083194): oxytocin receptor isoform X1 [K04229]
CAMK1 (117083218): calcium/calmodulin-dependent protein kinase type 1 isoform X1 [K08794; EC 2.7.11.17]
ATP2B2 (117083249): plasma membrane calcium-transporting ATPase 2 isoform X1 [K05850; EC 7.2.2.10]
HRH1 (117083254): histamine H1 receptor [K04149]
MYLK (117083396): LOW QUALITY PROTEIN: myosin light chain kinase, smooth muscle [K00907; EC 2.7.11.18]
117083595: phosphorylase b kinase gamma catalytic chain, skeletal muscle/heart isoform isoform X1 [K00871; EC 2.7.11.19]
PLCD1 (117083882): 1-phosphatidylinositol 4,5-bisphosphate phosphodiesterase delta-1 isoform X1 [K05857; EC 3.1.4.11]
AGTR1 (117084057): type-1 angiotensin II receptor [K04166]
117084140: immunoglobulin heavy chain [K06856]
FGFR3 (117085041): fibroblast growth factor receptor 3 isoform X1 [K05094; EC 2.7.10.1]
CD38 (117085174): ADP-ribosyl cyclase/cyclic ADP-ribose hydrolase 1 [K01242; EC 3.2.2.6, 2.4.99.20]
CCKAR (117085241): cholecystokinin receptor type A [K04194]
STIM2 (117085245): stromal interaction molecule 2 isoform X1 [K18196]
FGF5 (117085405): fibroblast growth factor 5 isoform X1 [K04358]
KDR (117085601): vascular endothelial growth factor receptor 2 [K05098; EC 2.7.10.1]
PDGFRA (117085606): platelet-derived growth factor receptor alpha [K04363; EC 2.7.10.1]
TACR3 (117085729): neuromedin-K receptor [K04224]
EGF (117085785): pro-epidermal growth factor isoform X1 [K04357]
CAMK2D (117085812): calcium/calmodulin-dependent protein kinase type II subunit delta isoform X1 [K04515; EC 2.7.11.17]
ARLN (117085838): uncharacterized protein C4orf3 homolog [K26467]
FGF2 (117085877): fibroblast growth factor 2 [K18497]
SLC25A31 (117085890): ADP/ATP translocase 4 isoform X1 [K05863]
EDNRA (117085996): endothelin-1 receptor isoform X1 [K04197]
VEGFC (117086157): vascular endothelial growth factor C [K05449]
SLC25A4 (117086204): ADP/ATP translocase 1 [K05863]
DRD5 (117086289): D(1B) dopamine receptor [K05840]
HTR7 (117086505): 5-hydroxytryptamine receptor 7 isoform X1 [K04163]
MYLK4 (117086614): myosin light chain kinase family member 4 [K00907; EC 2.7.11.18]
ITPR3 (117087057): inositol 1,4,5-trisphosphate receptor type 3 [K04960]
TFEB (117087200): transcription factor EB isoform X1 [K15590]
VEGFA (117087278): vascular endothelial growth factor A isoform X1 [K05448]
PRKCB (117087485): protein kinase C beta type isoform X1 [K19662; EC 2.7.11.13]
ATP2A1 (117087574): sarcoplasmic/endoplasmic reticulum calcium ATPase 1 isoform X1 [K05853; EC 7.2.2.10]
PHKG2 (117087666): phosphorylase b kinase gamma catalytic chain, liver/testis isoform isoform X1 [K00871; EC 2.7.11.19]
ORAI3 (117087680): protein orai-3 isoform X1 [K16058]
MYLK3 (117087736): myosin light chain kinase 3 isoform X1 [K00907; EC 2.7.11.18]
PHKB (117087742): phosphorylase b kinase regulatory subunit beta isoform X1 [K07190]
ADCY7 (117087765): adenylate cyclase type 7 isoform X1 [K08047; EC 4.6.1.1]
PLCG2 (117088112): 1-phosphatidylinositol 4,5-bisphosphate phosphodiesterase gamma-2 [K05859; EC 3.1.4.11]
NFATC3 (117088478): nuclear factor of activated T-cells, cytoplasmic 3 isoform X1 [K17333]
P2RX2 (117089146): P2X purinoceptor 2 isoform X1 [K05216]
ORAI1 (117089273): calcium release-activated calcium channel protein 1 [K16056]
NOS1 (117089332): nitric oxide synthase, brain isoform X1 [K13240; EC 1.14.13.39]
TPCN1 (117089363): two pore calcium channel protein 1 isoform X1 [K16896]
ATP2A2 (117089420): sarcoplasmic/endoplasmic reticulum calcium ATPase 2 isoform X1 [K05853; EC 7.2.2.10]
ATP2B1 (117089644): plasma membrane calcium-transporting ATPase 1 isoform X1 [K05850; EC 7.2.2.10]
AVPR1A (117089829): vasopressin V1a receptor [K04226]
ERBB3 (117089952): receptor tyrosine-protein kinase erbB-3 isoform X1 [K05084; EC 2.7.10.1]
PDE1B (117089984): calcium/calmodulin-dependent 3',5'-cyclic nucleotide phosphodiesterase 1B isoform X1 [K13755; EC 3.1.4.17]
ITPR2 (117090367): inositol 1,4,5-trisphosphate receptor type 2 isoform X1 [K04959]
PLCZ1 (117090427): 1-phosphatidylinositol 4,5-bisphosphate phosphodiesterase zeta-1 isoform X1 [K05861; EC 3.1.4.11]
GRIN2B (117090480): glutamate receptor ionotropic, NMDA 2B [K05210]
FGF6 (117090673): fibroblast growth factor 6 [K04358]
FGF23 (117090674): fibroblast growth factor 23 [K22428]
117090701: voltage-dependent calcium channel L type alpha-1C [K04850]
CALM3 (117091446): calmodulin-3 [K02183]
SLC8A2 (117091475): sodium/calcium exchanger 2 isoform X1 [K05849]
GRIN2D (117091505): glutamate receptor ionotropic, NMDA 2D [K05212]
SPHK2 (117091509): sphingosine kinase 2 isoform X1 [K04718; EC 2.7.1.91]
HRC (117091554): sarcoplasmic reticulum histidine-rich calcium-binding protein isoform X1 [K23450]
PRKCG (117091710): protein kinase C gamma type isoform X1 [K19663; EC 2.7.11.13]
ITPKC (117091932): inositol-trisphosphate 3-kinase C isoform X1 [K00911; EC 2.7.1.127]
117091955: 1-phosphatidylinositol 4,5-bisphosphate phosphodiesterase epsilon-1 isoform X1 [K05860; EC 3.1.4.11]
PTGER3 (117092092): prostaglandin E2 receptor EP3 subtype isoform X1 [K04260]
FGF20 (117092120): fibroblast growth factor 20 [K04358]
PTGFR (117092142): prostaglandin F2-alpha receptor [K04262]
PRKACB (117092158): cAMP-dependent protein kinase catalytic subunit beta isoform X1 [K04345; EC 2.7.11.11]
MCOLN3 (117092178): mucolipin-3 isoform X1 [K04994]
MCOLN2 (117092180): mucolipin-2 isoform X1 [K04993]
RYR1 (117092481): ryanodine receptor 1 [K04961]
FGF17 (117092974): fibroblast growth factor 17 isoform X1 [K04358]
PTAFR (117093016): platelet-activating factor receptor [K04279]
PPP3CC (117093193): serine/threonine-protein phosphatase 2B catalytic subunit gamma isoform isoform X1 [K04348; EC 3.1.3.16]
HTR6 (117093204): 5-hydroxytryptamine receptor 6 [K04162]
ADRA1A (117093728): alpha-1A adrenergic receptor isoform X1 [K04135]
FGF21 (117093783): fibroblast growth factor 21 [K22429]
PTK2B (117093809): protein-tyrosine kinase 2-beta isoform X1 [K05871; EC 2.7.10.2]
CALML6 (117093967): calmodulin-like protein 6 isoform X1 [K02183]
117094169: receptor tyrosine-protein kinase erbB-4 [K05085; EC 2.7.10.1]
117094228: 5-hydroxytryptamine receptor 5 [K04161]
HTR2B (117094393): 5-hydroxytryptamine receptor 2B [K04157]
PLCD4 (117094517): 1-phosphatidylinositol 4,5-bisphosphate phosphodiesterase delta-4 isoform X1 [K05857; EC 3.1.4.11]
PDE1A (117094771): calcium/calmodulin-dependent 3',5'-cyclic nucleotide phosphodiesterase 1A isoform X1 [K13755; EC 3.1.4.17]
ADRB3 (117094774): LOW QUALITY PROTEIN: beta-3 adrenergic receptor [K04143]
FGFR1 (117094867): fibroblast growth factor receptor 1 isoform X1 [K04362; EC 2.7.10.1]
117095064: calmodulin-1-like [K02183]
CXCR4 (117095065): C-X-C chemokine receptor type 4 [K04189]
VDAC3 (117095701): voltage-dependent anion-selective channel protein 3 isoform X1 [K15041]
CACNA1I (117096460): voltage-dependent T-type calcium channel subunit alpha-1I isoform X1 [K04856]
PDGFB (117096471): platelet-derived growth factor subunit B [K17386]
P2RX6 (117096624): P2X purinoceptor 6 isoform X1 [K05221]
PLN (117096992): cardiac phospholamban [K05852]
TRDN (117097014): triadin isoform X1 [K23449]
GRM1 (117097320): metabotropic glutamate receptor 1 isoform X1 [K04603]
117097668: glutamate receptor ionotropic, NMDA 2A [K05209]
ADCY9 (117097725): adenylate cyclase type 9 isoform X1 [K08049; EC 4.6.1.1]
CACNA1H (117097871): voltage-dependent T-type calcium channel subunit alpha-1H isoform X1 [K04855]
FLT1 (117097913): vascular endothelial growth factor receptor 1 isoform X1 [K05096; EC 2.7.10.1]
117098307: voltage-dependent anion-selective channel protein 1-like [K05862]
NTRK2 (117098409): BDNF/NT-3 growth factors receptor isoform X1 [K04360; EC 2.7.10.1]
GNAQ (117098435): guanine nucleotide-binding protein G(q) subunit alpha isoform X1 [K04634]
GNA14 (117098437): guanine nucleotide-binding protein subunit alpha-14 isoform X1 [K04636]
PRKACG (117098498): cAMP-dependent protein kinase catalytic subunit gamma [K04345; EC 2.7.11.11]
GRIN3A (117098894): glutamate receptor ionotropic, NMDA 3A isoform X1 [K05213]
PPP3R2 (117098896): calcineurin subunit B type 2 [K06268]
CACNA1B (117099070): voltage-dependent N-type calcium channel subunit alpha-1B isoform X1 [K04849]
GRIN1 (117099100): glutamate receptor ionotropic, NMDA 1 isoform X1 [K05208]
PPP3R1 (117099768): calcineurin subunit B type 1 isoform X1 [K06268]

[Compounds on the reference map, across all species]
ATP; NADH; Calcium cation; Diacylglycerol; 3',5'-Cyclic AMP; D-myo-Inositol 1,4,5-trisphosphate; Sodium cation; Sphingosine 1-phosphate; 1-Phosphatidyl-1D-myo-inositol 3,5-bisphosphate; Cyclic ADP-ribose; Nicotinic acid adenine dinucleotide phosphate

[Related pathways]
MAPK signaling pathway; Phosphatidylinositol signaling system; Apoptosis; Long-term potentiation; Long-term depression
